farnesene biosynthesis

Organism: Citrus sinensis
Source: SweetorangeCyc enzyme list, placed on PMN pathways by enzyme name (computationally predicted pathway/genome database)

Reaction steps:
1. (2E,6E)-farnesyl diphosphate => (E,E)-α-farnesene + diphosphate (EC 4.2.3.46; RXN-8574)
   enzyme: (E,E)-alpha-farnesene synthase, encoded by ORANGE1.1G041361M.G, ORANGE1.1G011444M.G, ORANGE1.1G038162M.G
2. (2E,6E)-farnesyl diphosphate => (E)-β-farnesene + diphosphate (EC 4.2.3.47; RXN-8422)
   enzyme: (E)-beta-farnesene synthase, encoded by ORANGE1.1G024780M.G, ORANGE1.1G028006M.G, ORANGE1.1G008767M.G, ORANGE1.1G008817M.G, ORANGE1.1G019916M.G, ORANGE1.1G040645M.G
3. (2E,6E)-farnesyl diphosphate => (Z,E)-α-farnesene + diphosphate (EC 4.2.3; RXN-8931)
   no enzyme is linked to this step in the database
   follows step 1

Genes (9): ORANGE1.1G041361M.G, ORANGE1.1G011444M.G, ORANGE1.1G038162M.G, ORANGE1.1G024780M.G, ORANGE1.1G028006M.G, ORANGE1.1G008767M.G, ORANGE1.1G008817M.G, ORANGE1.1G019916M.G, ORANGE1.1G040645M.G

Identifier: PWY-5725
Pathway class: Generation of Precursor Metabolites and Energy; Sesquiterpenoid Biosynthesis
Linked pathways: (2E,6E)-farnesyl diphosphate -> trans, trans-farnesyl diphosphate biosynthesis
Evidence in the reference record: experimental
References: PMID 15918888

Summary (from the reference record of this pathway):
Farnesenes are a group of closely related sesquiterpenoids and occur as α- and β- isomers. The α-farnesene can exist in four isomeric forms, (E,E)-α-farnesene, (E,Z), (Z,Z), and (Z,E)-α-farnesene, of these, the most abundant one is (E,E)-alpha;-farnesene. (E,E)-α-farnesene is produced by a number of plant tissues in response to herbivory, wounding, pathogen and general defense [PMID 15896363] and it is emitted as an attractant in codling moth and is a sex pheromone in mice [PMID 1798765]. There is also evidence for differential levels of α-farnesene emissions from the flowers of various ecotypes of Arabidopsis, but it is unclear whether this is the E,E or E,Z form of the compound [PMID 15918888]. (E)-β-farnesene is regarded as an alarm pheromone of aphids and wild potato (S. barthaultii) releases this compound from its trichomes as a defense against aphids. This compound can also be detected in the set of volatiles emitted from Arabidopsis flowers [PMID 15918888]. Biosynthesis of (E,E)-α-farnesene has been extensively studied in apples as they result in a serious physiological condition called scald, affecting the commercial aspects of fruit storage and saleability [PMID 14740213]. Accumulation of (E,E)-α-farnesene is in the the epidermal and hypodermal cell layers of fruits, and high levels are reported in the epicuticular coating of scald-susceptible apples during the first weeks of storage [PMID 14740213]. Farnesenes are synthesized via the mevalonate pathway I through trans, trans-farnesyl diphosphate biosynthesis and the final rate limiting enzyme (farnesene synthase) converts (2E,6E)-farnesyl diphosphate into farnesene.
